Phosphatidylglycerol biosynthesis in Pediococcus claussenii ATCC BAA-344

Class: Phospholipid metabolism. Proteins placed by automatic annotation (unreviewed entries).

Sub-pathway: phosphatidylglycerol from CDP-diacylglycerol
Step 1 of 2: CDP-diacylglycerol--glycerol-3-phosphate 1-phosphatidyltransferase (EC 2.7.8.5). Genes: pgsA (PECL_708, G8PCL4)
  a CDP-1,2-diacyl-sn-glycerol + sn-glycerol 3-phosphate = a 1,2-diacyl-sn-glycero-3-phospho-(1'-sn-glycero-3'-phosphate) + CMP + H(+) [RHEA:12593]
